Pathway: Cobalamin transport and metabolism - Nitrososphaera viennensis
KEGG pathway nvn04980
Organism: Nitrososphaera viennensis (Prokaryotes > Archaea > Nitrososphaerota > Nitrososphaera)
Projected from a reference pathway through KEGG orthologs, so not all of it need apply to this organism.
Class: Organismal Systems > Digestive system

Interactions and regulation (reference wiring, genes placed by orthology):
* NVIE_013980 [MMAB] activates Cob(II)alamin by binding.
* Cobamide coenzyme binds NVIE_2925 [MMAA].

Genes:
* NVIE_013980: putative ATP--cobalamin adenosyltransferase [K00798; EC 2.5.1.17]
* NVIE_2925: ABC transporter, ATP-binding protein [K07588; EC 3.6.5.-]
* metH (NVIE_025920): putative methionine synthase [K00548; EC 2.1.1.13]
* metH1 (NVIE_025960): putative methionine synthase [K00548; EC 2.1.1.13]
